evm.TU.supercontig_26.135 targets
Carica papaya, PlantRegMap

Method: promoter motif matches that lie in conserved elements or pass the FunTFBS conservation filter

Targets with a functional binding site (FunTFBS) (7):
evm.TU.supercontig_18.7, evm.TU.supercontig_194.13, evm.TU.supercontig_23.116, evm.TU.supercontig_34.215, evm.TU.supercontig_39.81, evm.TU.supercontig_5.145, evm.TU.supercontig_55.166

Targets with a motif in a conserved element (82):
evm.TU.supercontig_5.358, evm.TU.supercontig_58.116, evm.TU.supercontig_755.2, evm.TU.supercontig_171.12, evm.TU.supercontig_23.115, evm.TU.supercontig_20.10, evm.TU.supercontig_2.369, evm.TU.supercontig_20.11, evm.TU.supercontig_9.206, evm.TU.supercontig_34.17, evm.TU.supercontig_4.186, evm.TU.supercontig_44.48, evm.TU.supercontig_51.100, evm.TU.supercontig_1950.1, evm.TU.supercontig_92.73, evm.TU.supercontig_51.145, evm.TU.supercontig_16.131, evm.TU.supercontig_280.3, evm.TU.supercontig_232.3, evm.TU.supercontig_17.64, evm.TU.supercontig_89.22, evm.TU.supercontig_5.72, evm.TU.supercontig_133.28, evm.TU.supercontig_78.7, evm.TU.supercontig_24.36,
evm.TU.supercontig_97.56, evm.TU.supercontig_37.150, evm.TU.supercontig_34.11, evm.TU.supercontig_302.2, evm.TU.supercontig_81.149, evm.TU.supercontig_85.65, evm.TU.supercontig_207.6, evm.TU.supercontig_36.164, evm.TU.supercontig_16.47, evm.TU.supercontig_62.151, evm.TU.supercontig_26.135, evm.TU.supercontig_594.2, evm.TU.supercontig_64.158, evm.TU.supercontig_12.123, evm.TU.supercontig_18.22, evm.TU.supercontig_65.128, evm.TU.supercontig_84.54, evm.TU.supercontig_36.204, evm.TU.supercontig_33.179, evm.TU.supercontig_81.58, evm.TU.supercontig_116.89, evm.TU.supercontig_77.44, evm.TU.supercontig_44.87, evm.TU.supercontig_594.1, evm.TU.supercontig_114.34,
evm.TU.supercontig_128.65, evm.TU.supercontig_44.55, evm.TU.supercontig_0.154, evm.TU.supercontig_5.232, evm.TU.supercontig_1097.3, evm.TU.supercontig_46.139, evm.TU.supercontig_85.122, evm.TU.supercontig_6.123, evm.TU.supercontig_250.15, evm.TU.supercontig_2150.1, evm.TU.supercontig_97.50, evm.TU.supercontig_31.101, evm.TU.supercontig_55.63, evm.TU.supercontig_3.65, evm.TU.supercontig_33.178, evm.TU.supercontig_36.120, evm.TU.supercontig_174.12, evm.TU.supercontig_130.51, evm.TU.supercontig_23.114, evm.TU.supercontig_3.502, evm.TU.supercontig_42.114, evm.TU.supercontig_19.34, evm.TU.supercontig_15.21, evm.TU.supercontig_3.119, evm.TU.supercontig_120.41,
evm.TU.supercontig_114.33, evm.TU.supercontig_55.138, evm.TU.supercontig_37.56, evm.TU.supercontig_56.65, evm.TU.supercontig_3.259, evm.TU.supercontig_63.37, evm.TU.supercontig_754.4
